A KEGG organism pathway
Organism: Pseudoalteromonas nigrifaciens (Prokaryotes > Bacteria > other Gammaproteobacteria > Pseudoalteromonas)
Projected from a reference pathway through KEGG orthologs, so not all of it need apply to this organism.

[Reactions]
5-Carboxy-2-pentenoyl-CoA => (3S)-3-Hydroxyadipyl-CoA. 5-Carboxy-2-pentenoyl-CoA + H2O <=> (3S)-3-Hydroxyadipyl-CoA (R06942, EC 4.2.1.17). Catalysed by enoyl-CoA hydratase: PNIG_a1061; 3-hydroxyacyl-CoA dehydrogenase / enoyl-CoA hydratase / 3-hydroxybutyryl-CoA epimerase: fadJ (PNIG_a1168); 3-hydroxyacyl-CoA dehydrogenase / enoyl-CoA hydratase / 3-hydroxybutyryl-CoA epimerase / enoyl-CoA isomerase: fadB (PNIG_a0014).
(3S)-3-Hydroxyadipyl-CoA => 3-Oxoadipyl-CoA. (3S)-3-Hydroxyadipyl-CoA + NAD+ <=> 3-Oxoadipyl-CoA + NADH + H+ (R06941, EC 1.1.1.35). Catalysed by 3-hydroxyacyl-CoA dehydrogenase / enoyl-CoA hydratase / 3-hydroxybutyryl-CoA epimerase: fadJ; 3-hydroxyacyl-CoA dehydrogenase / enoyl-CoA hydratase / 3-hydroxybutyryl-CoA epimerase / enoyl-CoA isomerase: fadB.

The pathway described above: Caprolactam degradation - Pseudoalteromonas nigrifaciens
KEGG pathway png00930
Class: Metabolism > Xenobiotics biodegradation and metabolism
